Inositol phosphate metabolism - Robiginitalea rubriflava IMCC43444
KEGG pathway rrv00562
Organism: Robiginitalea rubriflava IMCC43444
Projected from a reference pathway through KEGG orthologs, so not all of it need apply to this organism.
Only part of this genome's gene assignments is listed here.
Class: Metabolism > Carbohydrate metabolism

Reactions:
* Glycerone phosphate => D-Glyceraldehyde 3-phosphate. D-Glyceraldehyde 3-phosphate <=> Glycerone phosphate (R01015, EC 5.3.1.1). Catalysed by triosephosphate isomerase (TIM): tpiA (ACT6NU_10195).
